pentose phosphate pathway (non-oxidative branch)

Organism: Yersinia pestis CO92
Source: YPES214092Cyc 21.5 (computationally predicted pathway/genome database)

Identifier: NONOXIPENT-PWY
Pathway class: Pentose Phosphate Pathways
Linked pathways: D-ribose 5-phosphate -> PRPP Biosynthesis; D-erythrose 4-phosphate -> chorismate biosynthesis I
Evidence: computational

Steps:
1. D-ribulose 5-phosphate => D-xylulose 5-phosphate (EC 5.1.3.1; RIBULP3EPIM-RXN)
   enzyme: ribulose-phosphate 3-epimerase, encoded by rpe (YPO0155)
2. D-ribulose 5-phosphate => D-ribose 5-phosphate (EC 5.3.1.6; RIB5PISOM-RXN)
   enzyme: ribose-5-phosphate isomerase B, encoded by rpiB (YPO3353)
   enzyme: ribose-5-phosphate isomerase A, encoded by rpiA (YPO0915)
   enzyme: ribose 5-phosphate isomerase, encoded by rpiA (YPO1292)
3. D-ribose 5-phosphate + D-xylulose 5-phosphate => D-sedoheptulose 7-phosphate + D-glyceraldehyde 3-phosphate (EC 2.2.1.1; 1TRANSKETO-RXN)
   enzyme: transketolase, encoded by tktA (YPO0926)
   follows step 1
4. D-sedoheptulose 7-phosphate + D-glyceraldehyde 3-phosphate => β-D-fructofuranose 6-phosphate + D-erythrose 4-phosphate (EC 2.2.1.2; TRANSALDOL-RXN)
   enzyme: transaldolase B, encoded by talB (YPO0463)
5. D-erythrose 4-phosphate + D-xylulose 5-phosphate => β-D-fructofuranose 6-phosphate + D-glyceraldehyde 3-phosphate (EC 2.2.1.1; 2TRANSKETO-RXN)
   enzyme: transketolase, encoded by tktA (YPO0926)

Genes (5): rpe, rpiB, rpiA, tkt, tal
